Acetyl-CoA biosynthesis in Thermogemmatispora aurantia

Class: Metabolic intermediate biosynthesis. Proteins placed by automatic annotation (unreviewed entries).

Sub-pathway: acetyl-CoA from acetate
Step 1 of 2: acetate kinase (EC 2.7.2.1). Genes: ackA (KTAU_39950, A0A5J4KG31)
  acetate + ATP = acetyl phosphate + ADP [RHEA:11352]
